MapMan bin: Lipid metabolism > sphingolipid metabolism > ceramide synthase
Species: Cyanidioschyzon merolae
Database: MapMan bin assignment (Mercator4 X4, Ensembl Plants 39)
Identifier: 5.4.5
Parent bin: Lipid metabolism > sphingolipid metabolism

Genes assigned to this bin (1):
- CYME_CMM258C (similar to longevity assurance protein LAG1)
